Pathway: Autophagy - other - Fragilariopsis cylindrus
KEGG pathway fcy04136
Organism: Fragilariopsis cylindrus (Eukaryotes > Protists > Stramenopiles > Diatoms)
Genes are placed on KEGG's reference pathway by orthology. The organism may not use every step.
Only part of this genome's gene assignments is listed here.
Class: Cellular Processes > Transport and catabolism

Interactions and regulation (reference wiring, genes placed by orthology)
  Key: -> activation, -| inhibition, => induced expression, =| repressed expression, --- binding, -+- dissociation, ..> indirect effect, -/- lost interaction, ... state change.
  FRACYDRAFT_188470 [PPP2C]/FRACYDRAFT_208934 [PPP2C] -| the complex of hCDK6 + FRACYDRAFT_275992 [ATG101] (dephosphorylation)
  FRACYDRAFT_151692 [PIK3C3] -> 1-Phosphatidyl-D-myo-inositol (phosphorylation)
  FRACYDRAFT_260628 [ATG4] -> FRACYDRAFT_267723 [GABARAP]
  FRACYDRAFT_260628 [ATG4] -| the complex of FRACYDRAFT_267723 [GABARAP] + Phosphatidylethanolamine

Genes
  FRACYDRAFT_151692: kinase-like protein [K00914; EC 2.7.1.137]
  FRACYDRAFT_188470: major serine\/threonine-protein phosphatase PP2A-2 catalytic subunit [K04382; EC 3.1.3.16]
  FRACYDRAFT_208934: serine\/threonine protein phosphatase [K04382; EC 3.1.3.16]
  hCDK6 (FRACYDRAFT_188113): serine/threonine-protein kinase ULK2 [K08269; EC 2.7.11.1]
  FRACYDRAFT_267723: autophagy-related protein 8 [K08341]
  FRACYDRAFT_260628: Peptidase_C54-domain-containing protein [K08342; EC 3.4.22.-]
  FRACYDRAFT_275992: hypothetical protein [K19730]
